Organism: Roseovarius atlanticus. Proteins placed by automatic annotation (unreviewed entries).

Member: molybdopterin synthase (EC 2.8.1.12). Genes: XM53_07070 (A0A0T5NX56)
  2 [molybdopterin-synthase sulfur-carrier protein]-C-terminal-Gly-aminoethanethioate + cyclic pyranopterin phosphate + H2O = molybdopterin + 2 [molybdopterin-synthase sulfur-carrier protein]-C-terminal Gly-Gly + 2 H(+) [RHEA:26333]
Member: molybdopterin molybdotransferase (EC 2.10.1.1). Genes: XM53_12655 (A0A0T5NTM7), XM53_04175 (A0A0T5NYI6)
  adenylyl-molybdopterin + molybdate = Mo-molybdopterin + AMP + H(+) [RHEA:35047]
Member: GTP 3',8-cyclase (EC 4.1.99.22). Genes: moaA (XM53_02575, A0A0T5P0F2)
  GTP + AH2 + S-adenosyl-L-methionine = (8S)-3',8-cyclo-7,8-dihydroguanosine 5'-triphosphate + 5'-deoxyadenosine + L-methionine + A + H(+) [RHEA:49576]
Member: cyclic pyranopterin monophosphate synthase (EC 4.6.1.17). Genes: moaC (XM53_12650, A0A0T5NT29)
  (8S)-3',8-cyclo-7,8-dihydroguanosine 5'-triphosphate = cyclic pyranopterin phosphate + diphosphate [RHEA:49580]
Other members. Genes: XM53_08135 (A0A0T5NW26), XM53_02145 (A0A0T5P0A7)

Pathway: molybdopterin biosynthesis (cofactor biosynthesis) in Roseovarius atlanticus.
